pyruvate decarboxylation to acetyl CoA

Organism: Musa balbisiana
Source: MbalbisianaCyc enzyme list, placed on PMN pathways by enzyme name (computationally predicted pathway/genome database)

Steps:
1. coenzyme A + a [pyruvate dehydrogenase E2 protein] N6-S-acetyldihydrolipoyl-L-lysine => acetyl-CoA + a [pyruvate dehydrogenase E2 protein] N6-dihydrolipoyl-L-lysine (EC 2.3.1.12; RXN0-1133)
   enzyme: lipoate acetyltransferase, encoded by ITC1587_BCHR10_G29657, ITC1587_BCHR3_G05817, ITC1587_BCHR3_G07047, ITC1587_BCHRUN_RANDOM_G37246, ITC1587_BCHRUN_RANDOM_G37247, ITC1587_BCHR9_G25764
   follows step 3
2. a [pyruvate dehydrogenase E2 protein] N6-dihydrolipoyl-L-lysine + NAD+ => a [pyruvate dehydrogenase E2 protein] N6-lipoyl-L-lysine + NADH + H+ (EC 1.8.1.4; RXN0-1132)
   enzyme: dihydrolipoamide dehydrogenase, encoded by ITC1587_BCHR3_G06299, ITC1587_BCHR11_G33220, ITC1587_BCHR1_G01625, ITC1587_BCHR2_G03282
3. pyruvate + a [pyruvate dehydrogenase E2 protein] N6-lipoyl-L-lysine + H+ => a [pyruvate dehydrogenase E2 protein] N6-S-acetyldihydrolipoyl-L-lysine + CO2 (EC 1.2.4.1; RXN0-1134)
   enzyme: pyruvate:[dihydrolipoyllysine-residue acetyltransferase]-lipoyllysine 2-oxidoreductase, encoded by ITC1587_BCHR5_G13740, ITC1587_BCHR5_G14355, ITC1587_BCHR10_G31503, ITC1587_BCHR11_G34051, ITC1587_BCHR7_G19047, ITC1587_BCHR4_G10506, ITC1587_BCHR4_G11495, ITC1587_BCHR5_G11874, ITC1587_BCHR1_G01610

Genes (19): ITC1587_BCHR10_G29657, ITC1587_BCHR3_G05817, ITC1587_BCHR3_G07047, ITC1587_BCHRUN_RANDOM_G37246, ITC1587_BCHRUN_RANDOM_G37247, ITC1587_BCHR9_G25764, ITC1587_BCHR3_G06299, ITC1587_BCHR11_G33220, ITC1587_BCHR1_G01625, ITC1587_BCHR2_G03282, ITC1587_BCHR5_G13740, ITC1587_BCHR5_G14355, ITC1587_BCHR10_G31503, ITC1587_BCHR11_G34051, ITC1587_BCHR7_G19047, ITC1587_BCHR4_G10506, ITC1587_BCHR4_G11495, ITC1587_BCHR5_G11874, ITC1587_BCHR1_G01610

Identifier: PYRUVDEHYD-PWY
Synonyms: pyruvate dehydrogenase complex; acetyl-CoA biosynthesis I (pyruvate dehydrogenase complex); pyruvic acid decarboxylation to acetyl CoA; pyruvate dehydrogenase system
Pathway class: Acetyl-CoA Biosynthesis; Carboxylic Acid Degradation
Part of: superpathway of acetyl-CoA biosynthesis; superpathway of cytosolic glycolysis (plants), pyruvate dehydrogenase and TCA cycle
Linked pathways: pyruvate -> Glycolysis; acetyl-CoA -> TCA cycle
Evidence in the reference record: experimental

Summary (from the reference record of this pathway):
General Information: 2-Oxo acid dehydrogenase complexes convert 2-oxo acids to the corresponding acyl-CoA derivatives in an irreversible reaction. Five members of this family are known at present, including the pyruvate dehydrogenase complex, the 2-oxoglutarate dehydrogenase complex, the branched-chain α-keto acid dehydrogenase complex, the glycine dehydrogenase complex, and the acetoin dehydrogenase complex. The 2-oxo acid dehydrogenase complexes share a common structure. They consist of three main components, namely a 2-oxo acid dehydrogenase (E1), a dihydrolipoamide acyltransferase (E2), and dihydrolipoamide dehydrogenase (E3). Plants have two forms of pyruvate dehydrogenase complex, one in the plastid and the other in the mitochondrion. The two complexes have distinct physiological roles. The plastid pyruvate dehydrogenase complex provides the main acetyl-CoA source for de novo fatty acid biosynthesis (fatty acid biosynthesis initiation I). The mitochondrial complex provides acetyl-CoA for the TCA cycle II (plants and fungi) cycle and NADH for oxidative phosphorylation. Both complexes are feedback inhibited by acetyl-CoA and NADH. However the two complexes differ in other aspects of enzyme characteristics. The mitochondrial complex but not the plastid one is regulated by phosphorylation. The plastid complex requires higher Mg2+ concentration and more alkaline pH for maximal enzyme activity [PMID 12631264].
